L-proline biosynthesis in Salinisphaera japonica YTM-1

Class: Amino-acid biosynthesis. Proteins placed by automatic annotation (unreviewed entries).

Sub-pathway: L-glutamate 5-semialdehyde from L-glutamate
Step 1 of 2: glutamate 5-kinase (EC 2.7.2.11). Genes: proB (SAJA_08100, A0A423PS30)
  L-glutamate + ATP = L-glutamyl 5-phosphate + ADP [RHEA:14877]
Step 2 of 2: glutamate-5-semialdehyde dehydrogenase (EC 1.2.1.41). Genes: proA (SAJA_10155, A0A423PMX2)
  L-glutamate 5-semialdehyde + phosphate + NADP(+) = L-glutamyl 5-phosphate + NADPH + H(+) [RHEA:19541]

Sub-pathway: L-proline from L-glutamate 5-semialdehyde
Step 1 of 1: pyrroline-5-carboxylate reductase (EC 1.5.1.2). Genes: proC (SAJA_12000, A0A423PKA4)
  L-proline + NAD(+) = (S)-1-pyrroline-5-carboxylate + NADH + 2 H(+) [RHEA:14105]
  L-proline + NADP(+) = (S)-1-pyrroline-5-carboxylate + NADPH + 2 H(+) [RHEA:14109]
